Coenzyme A biosynthesis in Oryza meyeriana var. granulata

Class: Cofactor biosynthesis. Proteins placed by automatic annotation (unreviewed entries).

Sub-pathway: CoA from (R)-pantothenate
Step 1 of 5: pantothenate kinase (EC 2.7.1.33). Genes: E2562_010076 (A0A6G1EHY5)
  (R)-pantothenate + ATP = (R)-4'-phosphopantothenate + ADP + H(+) [RHEA:16373]
  (R)-4'-phosphopantetheine + H2O = (R)-pantetheine + phosphate [RHEA:68328]
  (R)-4'-phosphopantothenate + H2O = (R)-pantothenate + phosphate [RHEA:68332]
  (R)-4'-phosphopantetheine sulfonate + H2O = (R)-pantetheine sulfonate + phosphate [RHEA:68336]
